EMBL GEMs Bartonella ancashensis 20 00: Oxidative Phosphorylation
Organism: Bartonella ancashensis 20 00
8 reactions and 7 genes.
The model file names no subsystems; reactions are grouped by the subsystem or pathway that their identifiers have in BiGG, VMH, KEGG or MetaCyc, so a group may be only a fragment of its pathway.

1. ATP synthase (four protons for one ATP) (periplasm) (ATPS4rpp), EC 3.6.3.14
   ADP [cytosol] + Phosphate [cytosol] + 4 H+ [periplasm] → ATP [cytosol] + 3 H+ [cytosol] + H2O [cytosol]

2. Cytochrome oxidase bo3 (ubiquinol-8: 4 protons) (periplasm) (CYTBO3_4pp)
   4 H+ [cytosol] + 0.5 O2 [cytosol] + Ubiquinol-8 [cytosol] → H2O [cytosol] + Ubiquinone-8 [cytosol] + 4 H+ [periplasm]
   Genes: WP_053943958.1 and WP_053943959.1 and WP_053943960.1 and WP_053943961.1

3. Formate dehydrogenase (quinone-8: 2 protons) (FDH2), EC 1.2.2.1
   Formate [cytosol] + 3 H+ [cytosol] + Ubiquinone-8 [cytosol] → CO2 [cytosol] + Ubiquinol-8 [cytosol] + 2 H+ [extracellular space]

4. D-lactate dehydrogenase (LDH_D2)
   D-Lactate + Ubiquinone-8 → Pyruvate + Ubiquinol-8  (cytosol)

5. NADPH Quinone Reductase (Ubiquinone-8) (NADPHQR2)
   H+ + NADPH + Ubiquinone-8 → NADP+ + Ubiquinol-8  (cytosol)
   Genes: WP_053944353.1

6. QRr
   H+ + NADPH + Ubiquinone → NADP+ + Ubiquinol  (cytosol)
   Genes: WP_053944353.1

7. Succinate dehydrogenase (irreversible) (SUCDi)
   Ubiquinone-8 + Succinate → Fumarate + Ubiquinol-8  (cytosol)

8. Thioredoxin reductase (NADPH) (TRDR), EC 1.8.1.9
   H+ + NADPH + Oxidized thioredoxin → NADP+ + Reduced thioredoxin  (cytosol)
   Genes: WP_053944116.1 or (WP_053943894.1 and WP_053944116.1)

Genes: WP_053943958.1, WP_053943959.1, WP_053943960.1, WP_053943961.1, WP_053944353.1, WP_053944116.1, WP_053943894.1